Pathway: Styrene degradation - Aquipseudomonas campi
KEGG pathway pcam00643
Organism: Aquipseudomonas campi (Prokaryotes > Bacteria > other Gammaproteobacteria > Aquipseudomonas)
Derived from the reference map by orthology, which does not show that the pathway is active here.
Class: Metabolism > Xenobiotics biodegradation and metabolism

Reactions
* Homogentisate => 4-Maleylacetoacetate. Homogentisate + Oxygen <=> 4-Maleylacetoacetate (R02519, EC 1.13.11.5). Catalysed by homogentisate 1,2-dioxygenase: HNE05_05160.
* 4-Maleylacetoacetate <=> 4-Fumarylacetoacetate (R03181, EC 5.2.1.2). Catalysed by maleylacetoacetate isomerase: maiA (HNE05_05170).
* 4-Fumarylacetoacetate => Fumarate + Acetoacetate. Acetoacetate + Fumarate <=> 4-Fumarylacetoacetate + H2O (R01364, EC 3.7.1.2). Catalysed by fumarylacetoacetate (FAA) hydrolase: HNE05_05165.
* Acrylamide => Acrylic acid. Acrylic acid + Ammonia <=> Acrylamide + H2O (R05551, EC 3.5.1.4). Catalysed by amidase: HNE05_10515.
* 2-Phenylacetamide => Phenylacetic acid. 2-Phenylacetamide + H2O <=> Phenylacetic acid + Ammonia (R02540, EC 3.5.1.4). Catalysed by amidase: HNE05_10515.
